Lysine degradation in Microvirga mediterraneensis
Subsystem of 2754695.3 (emmamglass/ProbioticsAndWomensHealth), a genome-scale metabolic model of Microvirga mediterraneensis. It holds 4 reactions and 8 genes.
The model file names no subsystems; reactions are grouped by the subsystem or pathway that their identifiers have in BiGG, VMH, KEGG or MetaCyc, so a group may be only a fragment of its pathway.
Gene identifiers with a prefix, such as moc:BB934_17730, appear to be sequence matches in KEGG and can belong to other species.

1. D-Lysine:2-oxocarboxylate aminotransferase (rxn11968_c), EC 2.6.1.21
   D-Lysine + 2-Oxo acid <=> 2-Oxo-6-aminocaproate + D-Amino acid  (cytosol)
   Genes: moc:BB934_17730 or shum:STHU_25910

2. Butanoyl-CoA:acetoacetate CoA-transferase (rxn00994_c), EC 2.8.3.9
   Butyryl-CoA + Acetoacetate <=> Butyrate + Acetoacetyl-CoA  (cytosol)
   Genes: miv:C4E04_01110 or chel:AL346_16125

3. glutarate-semialdehyde:NAD+ oxidoreductase (rxn01729_c), EC 1.2.1.20
   5-Oxopentanoate + H2O + NAD <=> Glutarate + NADH + 2 H+  (cytosol)
   Genes: moc:BB934_10065 or pha:PSHAa1590 or cdq:BOQ54_17080

4. L-Lysine 2,3-aminomutase (rxn00321_c), EC 5.4.3.2
   L-Lysine <=> L-beta-Lysine  (cytosol)
   Genes: moc:BB934_26620